UDP-alpha-D-xylose biosynthesis in Mionectes macconnelli

Class: Nucleotide-sugar biosynthesis. Proteins placed by automatic annotation (unreviewed entries).

Sub-pathway: UDP-alpha-D-xylose from UDP-alpha-D-glucuronate
Step 1 of 1: UDP-glucuronate decarboxylase (EC 4.1.1.35). Genes: Uxs1 (MIOMAC_R00467, A0A7K5JSG1)
  UDP-alpha-D-glucuronate + H(+) = UDP-alpha-D-xylose + CO2 [RHEA:23916]
